Glyoxylate cycle in Marisediminitalea alba

Class: Carbohydrate metabolism. Proteins placed by automatic annotation (unreviewed entries).

Sub-pathway: (S)-malate from isocitrate
Step 2 of 2: malate synthase (EC 2.3.3.9). Genes: glcB (C6Y40_06500, A0A2S9VD52)
  glyoxylate + acetyl-CoA + H2O = (S)-malate + CoA + H(+) [RHEA:18181]
